# Selenocompound metabolism - Sorangium cellulosum So0157-2
KEGG pathway scu00450
Organism: Sorangium cellulosum So0157-2 (Prokaryotes > Bacteria > Myxococcota > Sorangium)
Derived from the reference map by orthology, which does not show that the pathway is active here.
Class: Metabolism > Metabolism of other amino acids

[Reactions]
  L-Selenocysteine => L-Alanine + Hydrogen selenide. L-Selenocysteine + Reduced acceptor <=> Hydrogen selenide + L-Alanine + Acceptor (R03599, EC 4.4.1.16). Catalysed by cysteine desulfurase / selenocysteine lyase: SCE1572_46445, SCE1572_50845.
  Selenate => Adenylyl selenate. ATP + Selenate <=> Diphosphate + Adenylyl selenate (R04929, EC 2.7.7.4). Catalysed by 3'-phosphoadenosine 5'-phosphosulfate synthase: SCE1572_34170.
  Se-Methyl-L-selenocysteine => Methaneselenol. Se-Methyl-L-selenocysteine + H2O <=> Pyruvate + Ammonia + Methaneselenol (R09366, EC 4.4.1.1). Catalysed by cystathionine gamma-lyase: SCE1572_37200.
  L-Selenocysteine => L-Selenocystathionine. O-Phosphorylhomoserine + L-Selenocysteine <=> L-Selenocystathionine + Orthophosphate (R04944, EC 2.5.1.48). Catalysed by cystathionine gamma-synthase: SCE1572_00765, SCE1572_43925, SCE1572_12220, SCE1572_05020.
  Selenohomocysteine => L-Selenomethionine. Selenohomocysteine + 5-Methyltetrahydropteroyltri-L-glutamate <=> L-Selenomethionine + Tetrahydropteroyltri-L-glutamate (R09365, EC 2.1.1.13, 2.1.1.14). Catalysed by 5-methyltetrahydrofolate--homocysteine methyltransferase: SCE1572_34940, SCE1572_25395; 5-methyltetrahydropteroyltriglutamate--homocysteine methyltransferase: SCE1572_11415, SCE1572_16030; methionine synthase / methylenetetrahydrofolate reductase (NADH): SCE1572_46515.
  L-Selenomethionine => Methaneselenol. L-Selenomethionine + H2O <=> Methaneselenol + Ammonia + 2-Oxobutanoate (R04770, EC 4.4.1.1). Catalysed by cystathionine gamma-lyase: SCE1572_37200.
  L-Selenomethionine => Selenomethionyl-tRNA(Met). ATP + L-Selenomethionine + tRNA(Met) <=> AMP + Diphosphate + Selenomethionyl-tRNA(Met) (R04773, EC 6.1.1.10). Catalysed by methionyl-tRNA synthetase: SCE1572_00720, metG (SCE1572_45295).
  L-Selenocysteine => L-Selenocystathionine. O-Succinyl-L-homoserine + L-Selenocysteine <=> L-Selenocystathionine + Succinate (R04946, EC 2.5.1.48). Catalysed by cystathionine gamma-synthase: SCE1572_00765, SCE1572_43925, SCE1572_12220, SCE1572_05020.
  Selenite => Hydrogen selenide. Hydrogen selenide + 3 NADP+ + 3 H2O <=> Selenite + 3 NADPH + 5 H+ (R03596, EC 1.8.1.9). Catalysed by thioredoxin reductase (NADPH): SCE1572_44130.
  Methylselenic acid => Methaneselenol. 2 NADPH + 2 H+ + Methylselenic acid <=> 2 NADP+ + 2 H2O + Methaneselenol (R09372, EC 1.8.1.9). Catalysed by thioredoxin reductase (NADPH): SCE1572_44130.
